Protein modification > phosphorylation > protein serine/threonine phosphatase superfamily > PPP Fe-Zn-dependent phosphatase families > PP4-class phosphatase complex
Cardamine hirsuta, MapMan bin assignment (PLAZA 5.0)

Identifier: 18.4.25.1.3
Parent bin: Protein modification > phosphorylation > protein serine/threonine phosphatase superfamily > PPP Fe-Zn-dependent phosphatase families
Child terms with annotated genes: Protein modification > phosphorylation > protein serine/threonine phosphatase superfamily > PPP Fe-Zn-dependent phosphatase families > PP4-class phosphatase complex > catalytic component PP4c (1); Protein modification > phosphorylation > protein serine/threonine phosphatase superfamily > PPP Fe-Zn-dependent phosphatase families > PP4-class phosphatase complex > regulatory component PP4R2L (1); Protein modification > phosphorylation > protein serine/threonine phosphatase superfamily > PPP Fe-Zn-dependent phosphatase families > PP4-class phosphatase complex > regulatory component PP4R3 (2)

Protein modification > phosphorylation > protein serine/threonine phosphatase superfamily > PPP Fe-Zn-dependent phosphatase families > PP4-class phosphatase complex > catalytic component PP4c (1):
- CARHR234340

Protein modification > phosphorylation > protein serine/threonine phosphatase superfamily > PPP Fe-Zn-dependent phosphatase families > PP4-class phosphatase complex > regulatory component PP4R2L (1):
CARHR196110

Protein modification > phosphorylation > protein serine/threonine phosphatase superfamily > PPP Fe-Zn-dependent phosphatase families > PP4-class phosphatase complex > regulatory component PP4R3 (2):
CARHR081270, CARHR182140
